Organism: Cucumis sativus
Source: MapMan bin assignment (MapMan store resource 536)

Genes assigned to this bin (1):
- csav3_4g035570

MapMan bin: Chromatin organisation > post-translational histone modification > histone acetylation > HD1-type histone deacetylase family > class-III histone deacetylase
Identifier: 12.3.2.3.3
Parent bin: Chromatin organisation > post-translational histone modification > histone acetylation > HD1-type histone deacetylase family
